CDP-diacylglycerol degradation in Yersinia thracica

Class: Phospholipid metabolism. Proteins placed by automatic annotation (unreviewed entries).

Sub-pathway: phosphatidate from CDP-diacylglycerol
Step 1 of 1: CDP-diacylglycerol diphosphatase (EC 3.6.1.26). Genes: cdh (ERS008472_00072, A0A0T9NCN8)
  a CDP-1,2-diacyl-sn-glycerol + H2O = a 1,2-diacyl-sn-glycero-3-phosphate + CMP + 2 H(+) [RHEA:15221]
